Organism: Linum usitatissimum
Source: PlantRegMap (part 2 of 5)
Method: promoter scan with the factor's binding motif, no further support

Genes with the motif in their promoter, continued:
Lus10004978.g, Lus10039493.g, Lus10042442.g, Lus10023320.g, Lus10025989.g, Lus10043121.g, Lus10005875.g, Lus10041753.g, Lus10042402.g, Lus10010092.g, Lus10014369.g, Lus10016379.g, Lus10039661.g, Lus10024097.g, Lus10040498.g, Lus10018739.g, Lus10027125.g, Lus10037309.g, Lus10008423.g, Lus10037845.g, Lus10028022.g, Lus10014995.g, Lus10036180.g, Lus10011089.g, Lus10002741.g,
Lus10024648.g, Lus10012271.g, Lus10017853.g, Lus10041859.g, Lus10030424.g, Lus10007117.g, Lus10007921.g, Lus10013262.g, Lus10030951.g, Lus10036200.g, Lus10016769.g, Lus10013891.g, Lus10012258.g, Lus10037762.g, Lus10036327.g, Lus10031601.g, Lus10019723.g, Lus10028909.g, Lus10019058.g, Lus10024031.g, Lus10026241.g, Lus10021564.g, Lus10025249.g, Lus10037454.g, Lus10022232.g,
Lus10021297.g, Lus10031893.g, Lus10034298.g, Lus10003604.g, Lus10043471.g, Lus10009279.g, Lus10011799.g, Lus10023925.g, Lus10027226.g, Lus10018152.g, Lus10020189.g, Lus10023734.g, Lus10023634.g, Lus10031012.g, Lus10021064.g, Lus10007938.g, Lus10033184.g, Lus10023341.g, Lus10043477.g, Lus10035169.g, Lus10037671.g, Lus10018034.g, Lus10018688.g, Lus10004832.g, Lus10021422.g,
Lus10032549.g, Lus10033938.g, Lus10015792.g, Lus10015492.g, Lus10007634.g, Lus10031322.g, Lus10029238.g, Lus10017673.g, Lus10035348.g, Lus10031189.g, Lus10038968.g, Lus10038384.g, Lus10008577.g, Lus10011331.g, Lus10005768.g, Lus10006100.g, Lus10021032.g, Lus10009478.g, Lus10033410.g, Lus10020986.g, Lus10009089.g, Lus10011295.g, Lus10027712.g, Lus10002448.g, Lus10010353.g,
Lus10018676.g, Lus10014243.g, Lus10026582.g, Lus10000261.g, Lus10029595.g, Lus10034886.g, Lus10033688.g, Lus10039404.g, Lus10030396.g, Lus10018973.g, Lus10012217.g, Lus10021101.g, Lus10034211.g, Lus10038040.g, Lus10002160.g, Lus10026230.g, Lus10024002.g, Lus10042882.g, Lus10028233.g, Lus10024590.g, Lus10034771.g, Lus10025448.g, Lus10039848.g, Lus10014118.g, Lus10003506.g,
Lus10039334.g, Lus10002023.g, Lus10013689.g, Lus10012776.g, Lus10003690.g, Lus10003861.g, Lus10021591.g, Lus10024421.g, Lus10036331.g, Lus10037162.g, Lus10000351.g, Lus10026889.g, Lus10009928.g, Lus10033321.g, Lus10007743.g, Lus10021493.g, Lus10038659.g, Lus10013272.g, Lus10006253.g, Lus10025054.g, Lus10009414.g, Lus10020777.g, Lus10038211.g, Lus10017651.g, Lus10027420.g,
Lus10026047.g, Lus10021724.g, Lus10009791.g, Lus10029626.g, Lus10016945.g, Lus10039491.g, Lus10024966.g, Lus10039013.g, Lus10032208.g, Lus10033134.g, Lus10042973.g, Lus10000338.g, Lus10003924.g, Lus10000008.g, Lus10034417.g, Lus10001523.g, Lus10042176.g, Lus10021538.g, Lus10033407.g, Lus10007426.g, Lus10019158.g, Lus10025271.g, Lus10022701.g, Lus10024213.g, Lus10042937.g,
Lus10041614.g, Lus10042857.g, Lus10023708.g, Lus10010872.g, Lus10035582.g, Lus10015907.g, Lus10027842.g, Lus10033421.g, Lus10017263.g, Lus10016523.g, Lus10012464.g, Lus10031502.g, Lus10034606.g, Lus10000929.g, Lus10018763.g, Lus10016690.g, Lus10036102.g, Lus10011507.g, Lus10013542.g, Lus10018560.g, Lus10037556.g, Lus10010748.g, Lus10006066.g, Lus10040672.g, Lus10038220.g,
Lus10038092.g, Lus10036264.g, Lus10036949.g, Lus10018939.g, Lus10042487.g, Lus10019902.g, Lus10013917.g, Lus10027347.g, Lus10021050.g, Lus10009396.g, Lus10010833.g, Lus10004541.g, Lus10008803.g, Lus10029386.g, Lus10029413.g, Lus10027815.g, Lus10021809.g, Lus10015044.g, Lus10033445.g, Lus10013503.g, Lus10001122.g, Lus10019958.g, Lus10043170.g, Lus10001236.g, Lus10002961.g,
Lus10036564.g, Lus10027600.g, Lus10022841.g, Lus10006423.g, Lus10035424.g, Lus10001585.g, Lus10002443.g, Lus10006342.g, Lus10038561.g, Lus10027704.g, Lus10025212.g, Lus10024161.g, Lus10023866.g, Lus10014234.g, Lus10017923.g, Lus10024672.g, Lus10038279.g, Lus10026945.g, Lus10004393.g, Lus10018888.g, Lus10011885.g, Lus10008278.g, Lus10025708.g, Lus10023517.g, Lus10042798.g,
Lus10016411.g, Lus10016022.g, Lus10016763.g, Lus10034441.g, Lus10032251.g, Lus10032904.g, Lus10041271.g, Lus10033684.g, Lus10034267.g, Lus10035425.g, Lus10039248.g, Lus10016409.g, Lus10022332.g, Lus10016061.g, Lus10001754.g, Lus10021609.g, Lus10015439.g, Lus10017994.g, Lus10011022.g, Lus10012092.g, Lus10039532.g, Lus10021126.g, Lus10028260.g, Lus10024822.g, Lus10037056.g,
Lus10001473.g, Lus10040798.g, Lus10041329.g, Lus10015371.g, Lus10014430.g, Lus10031646.g, Lus10015226.g, Lus10037317.g, Lus10010742.g, Lus10037215.g, Lus10008040.g, Lus10009889.g, Lus10024295.g, Lus10019132.g, Lus10016157.g, Lus10013677.g, Lus10037141.g, Lus10018850.g, Lus10015777.g, Lus10029458.g, Lus10036054.g, Lus10028900.g, Lus10010291.g, Lus10004412.g, Lus10023220.g,
Lus10006604.g, Lus10029321.g, Lus10025975.g, Lus10004862.g, Lus10025700.g, Lus10036432.g, Lus10026318.g, Lus10041906.g, Lus10022365.g, Lus10001076.g, Lus10032518.g, Lus10033185.g, Lus10039673.g, Lus10013915.g, Lus10040481.g, Lus10012826.g, Lus10002192.g, Lus10040071.g, Lus10043221.g, Lus10014812.g, Lus10014272.g, Lus10021024.g, Lus10042275.g, Lus10039969.g, Lus10000532.g,
Lus10038696.g, Lus10008578.g, Lus10031938.g, Lus10029936.g, Lus10022991.g, Lus10028716.g, Lus10038609.g, Lus10029743.g, Lus10021717.g, Lus10006609.g, Lus10008216.g, Lus10019870.g, Lus10023141.g, Lus10035861.g, Lus10039693.g, Lus10021978.g, Lus10013068.g, Lus10040479.g, Lus10009878.g, Lus10005832.g, Lus10040094.g, Lus10021133.g, Lus10038029.g, Lus10011866.g, Lus10000313.g,
Lus10043474.g, Lus10000692.g, Lus10017178.g, Lus10018337.g, Lus10017616.g, Lus10004106.g, Lus10025930.g, Lus10018610.g, Lus10041419.g, Lus10023941.g, Lus10035733.g, Lus10038410.g, Lus10013904.g, Lus10015833.g, Lus10029229.g, Lus10034538.g, Lus10015066.g, Lus10018210.g, Lus10025454.g, Lus10020868.g, Lus10026663.g, Lus10024378.g, Lus10028880.g, Lus10029387.g, Lus10033230.g,
Lus10037601.g, Lus10038142.g, Lus10019876.g, Lus10038484.g, Lus10017834.g, Lus10008396.g, Lus10007189.g, Lus10020411.g, Lus10042847.g, Lus10015755.g, Lus10021270.g, Lus10014054.g, Lus10003589.g, Lus10025669.g, Lus10014253.g, Lus10040534.g, Lus10033205.g, Lus10005778.g, Lus10031256.g, Lus10023475.g, Lus10038819.g, Lus10007049.g, Lus10030259.g, Lus10014440.g, Lus10013167.g,
Lus10027346.g, Lus10000828.g, Lus10002149.g, Lus10008759.g, Lus10030365.g, Lus10038841.g, Lus10016742.g, Lus10033247.g, Lus10008424.g, Lus10006038.g, Lus10030319.g, Lus10014750.g, Lus10010781.g, Lus10038764.g, Lus10009149.g, Lus10005090.g, Lus10037494.g, Lus10029241.g, Lus10020749.g, Lus10021213.g, Lus10031373.g, Lus10008477.g, Lus10030511.g, Lus10020688.g, Lus10016737.g,
Lus10033401.g, Lus10018161.g, Lus10016943.g, Lus10028161.g, Lus10019401.g, Lus10007401.g, Lus10007130.g, Lus10039724.g, Lus10037045.g, Lus10005504.g, Lus10028948.g, Lus10016595.g, Lus10020797.g, Lus10011582.g, Lus10031346.g, Lus10019547.g, Lus10029749.g, Lus10043126.g, Lus10006510.g, Lus10009923.g, Lus10025579.g, Lus10042871.g, Lus10031716.g, Lus10015193.g, Lus10009741.g,
Lus10023524.g, Lus10005907.g, Lus10037978.g, Lus10042572.g, Lus10006101.g, Lus10028458.g, Lus10010549.g, Lus10011642.g, Lus10039068.g, Lus10033791.g, Lus10037786.g, Lus10011138.g, Lus10010932.g, Lus10005365.g, Lus10003070.g, Lus10017190.g, Lus10022680.g, Lus10040883.g, Lus10002015.g, Lus10042515.g, Lus10032517.g, Lus10039934.g, Lus10007319.g, Lus10029731.g, Lus10030535.g,
Lus10041538.g, Lus10023225.g, Lus10002072.g, Lus10027165.g, Lus10012028.g, Lus10013938.g, Lus10020804.g, Lus10038565.g, Lus10020058.g, Lus10042414.g, Lus10036240.g, Lus10039953.g, Lus10022457.g, Lus10015700.g, Lus10017162.g, Lus10040889.g, Lus10006483.g, Lus10035518.g, Lus10023259.g, Lus10042789.g, Lus10033977.g, Lus10042346.g, Lus10003215.g, Lus10035274.g, Lus10003606.g,
Lus10031055.g, Lus10023946.g, Lus10037816.g, Lus10011847.g, Lus10035365.g, Lus10038673.g, Lus10006159.g, Lus10011045.g, Lus10028352.g, Lus10019816.g, Lus10016089.g, Lus10031804.g, Lus10035463.g, Lus10004488.g, Lus10020132.g, Lus10029532.g, Lus10026549.g, Lus10015433.g, Lus10012704.g, Lus10010025.g, Lus10029267.g, Lus10028034.g, Lus10026967.g, Lus10012383.g, Lus10007700.g,
Lus10022629.g, Lus10028873.g, Lus10002058.g, Lus10040270.g, Lus10039458.g, Lus10008065.g, Lus10037636.g, Lus10002295.g, Lus10014278.g, Lus10006231.g, Lus10040712.g, Lus10012540.g, Lus10007719.g, Lus10041543.g, Lus10004251.g, Lus10014532.g, Lus10034224.g, Lus10015348.g, Lus10032881.g, Lus10030288.g, Lus10023972.g, Lus10042231.g, Lus10034873.g, Lus10022798.g, Lus10010095.g,
Lus10002341.g, Lus10001747.g, Lus10001800.g, Lus10016637.g, Lus10011526.g, Lus10014266.g, Lus10013524.g, Lus10003173.g, Lus10003237.g, Lus10001722.g, Lus10030404.g, Lus10034026.g, Lus10006516.g, Lus10031049.g, Lus10009349.g, Lus10034001.g, Lus10014297.g, Lus10027041.g, Lus10025236.g, Lus10027403.g, Lus10023104.g, Lus10031024.g, Lus10001414.g, Lus10019687.g, Lus10013589.g,
Lus10028464.g, Lus10004334.g, Lus10007309.g, Lus10004172.g, Lus10025494.g, Lus10011033.g, Lus10030858.g, Lus10020427.g, Lus10042503.g, Lus10006929.g, Lus10012421.g, Lus10022289.g, Lus10029134.g, Lus10039949.g, Lus10036559.g, Lus10032561.g, Lus10018192.g, Lus10043195.g, Lus10039409.g, Lus10014049.g, Lus10040203.g, Lus10017131.g, Lus10038833.g, Lus10013121.g, Lus10011154.g,
Lus10019778.g, Lus10030038.g, Lus10041148.g, Lus10032393.g, Lus10008855.g, Lus10019492.g, Lus10032759.g, Lus10024850.g, Lus10035243.g, Lus10004909.g, Lus10004847.g, Lus10028209.g, Lus10030297.g, Lus10025802.g, Lus10033943.g, Lus10016532.g, Lus10011124.g, Lus10012603.g, Lus10026116.g, Lus10033077.g, Lus10022051.g, Lus10002440.g, Lus10034687.g, Lus10023257.g, Lus10034044.g,
Lus10007329.g, Lus10032951.g, Lus10026345.g, Lus10037526.g, Lus10028221.g, Lus10008568.g, Lus10020795.g, Lus10010113.g, Lus10042288.g, Lus10013403.g, Lus10010642.g, Lus10024308.g, Lus10010342.g, Lus10027279.g, Lus10038020.g, Lus10002647.g, Lus10012581.g, Lus10000547.g, Lus10036891.g, Lus10033621.g, Lus10018455.g, Lus10007973.g, Lus10013479.g, Lus10009456.g, Lus10038481.g,
Lus10018524.g, Lus10040992.g, Lus10020627.g, Lus10016577.g, Lus10012739.g, Lus10023707.g, Lus10012558.g, Lus10013154.g, Lus10014152.g, Lus10035142.g, Lus10022340.g, Lus10042415.g, Lus10027142.g, Lus10024391.g, Lus10015376.g, Lus10020478.g, Lus10034982.g, Lus10005991.g, Lus10017938.g, Lus10019060.g, Lus10003999.g, Lus10012033.g, Lus10012525.g, Lus10000205.g, Lus10039677.g,
Lus10036657.g, Lus10032758.g, Lus10029043.g, Lus10028317.g, Lus10027879.g, Lus10035230.g, Lus10030950.g, Lus10034574.g, Lus10008066.g, Lus10042200.g, Lus10036629.g, Lus10011299.g, Lus10040027.g, Lus10028681.g, Lus10032624.g, Lus10010639.g, Lus10038385.g, Lus10037727.g, Lus10027948.g, Lus10041738.g, Lus10026595.g, Lus10032705.g, Lus10016028.g, Lus10000953.g, Lus10025251.g,
Lus10000928.g, Lus10024188.g, Lus10010925.g, Lus10042150.g, Lus10003131.g, Lus10039600.g, Lus10013800.g, Lus10014996.g, Lus10011982.g, Lus10003623.g, Lus10020363.g, Lus10029744.g, Lus10009130.g, Lus10025574.g, Lus10021551.g, Lus10040128.g, Lus10014793.g, Lus10037466.g, Lus10024416.g, Lus10030697.g, Lus10003742.g, Lus10040925.g, Lus10030664.g, Lus10024019.g, Lus10016602.g,
Lus10026238.g, Lus10024766.g, Lus10020727.g, Lus10003162.g, Lus10022483.g, Lus10023253.g, Lus10022234.g, Lus10024207.g, Lus10003105.g, Lus10024439.g, Lus10025472.g, Lus10007999.g, Lus10034331.g, Lus10021557.g, Lus10023473.g, Lus10014536.g, Lus10033263.g, Lus10011249.g, Lus10016984.g, Lus10040487.g, Lus10002938.g, Lus10011585.g, Lus10010485.g, Lus10012648.g, Lus10038780.g,
Lus10008504.g, Lus10030386.g, Lus10002183.g, Lus10036892.g, Lus10027340.g, Lus10018473.g, Lus10035980.g, Lus10035897.g, Lus10037412.g, Lus10023830.g, Lus10022523.g, Lus10038519.g, Lus10012962.g, Lus10009859.g, Lus10027917.g, Lus10029865.g, Lus10009681.g, Lus10005567.g, Lus10026539.g, Lus10033928.g, Lus10024470.g, Lus10012137.g, Lus10033400.g, Lus10003088.g, Lus10027283.g,
Lus10039800.g, Lus10020412.g, Lus10037637.g, Lus10019223.g, Lus10024114.g, Lus10031672.g, Lus10039875.g, Lus10011160.g, Lus10041689.g, Lus10002875.g, Lus10035758.g, Lus10005708.g, Lus10026841.g, Lus10023315.g, Lus10037939.g, Lus10041806.g, Lus10017870.g, Lus10034228.g, Lus10011696.g, Lus10033028.g, Lus10017781.g, Lus10029158.g, Lus10015914.g, Lus10033988.g, Lus10018077.g,
Lus10021049.g, Lus10000342.g, Lus10016201.g, Lus10021750.g, Lus10027713.g, Lus10009207.g, Lus10007118.g, Lus10042740.g, Lus10018090.g, Lus10022650.g, Lus10031767.g, Lus10029713.g, Lus10020254.g, Lus10010302.g, Lus10036692.g, Lus10023831.g, Lus10028322.g, Lus10010562.g, Lus10037130.g, Lus10030896.g, Lus10041216.g, Lus10042186.g, Lus10001912.g, Lus10013019.g, Lus10026171.g,
Lus10028754.g, Lus10011864.g, Lus10011289.g, Lus10008811.g, Lus10006676.g, Lus10036725.g, Lus10024039.g, Lus10001392.g, Lus10025194.g, Lus10019237.g, Lus10030695.g, Lus10010869.g, Lus10009857.g, Lus10036121.g, Lus10003967.g, Lus10012738.g, Lus10016087.g, Lus10017015.g, Lus10015386.g, Lus10009816.g, Lus10022909.g, Lus10037544.g, Lus10041884.g, Lus10038004.g, Lus10026356.g,
Lus10005416.g, Lus10023164.g, Lus10016676.g, Lus10041864.g, Lus10011540.g, Lus10029542.g, Lus10019792.g, Lus10002711.g, Lus10041456.g, Lus10002503.g, Lus10019502.g, Lus10032066.g, Lus10030880.g, Lus10013238.g, Lus10034018.g, Lus10038773.g, Lus10013340.g, Lus10031885.g, Lus10022001.g, Lus10018288.g, Lus10008474.g, Lus10024791.g, Lus10018083.g, Lus10043430.g, Lus10011758.g,
Lus10013219.g, Lus10039120.g, Lus10040261.g, Lus10018067.g, Lus10010821.g, Lus10009391.g, Lus10030563.g, Lus10026905.g, Lus10010348.g, Lus10022468.g, Lus10002254.g, Lus10035957.g, Lus10037373.g, Lus10019174.g, Lus10028419.g, Lus10010708.g, Lus10037817.g, Lus10026185.g, Lus10003178.g, Lus10034777.g, Lus10038221.g, Lus10036249.g, Lus10021140.g, Lus10010920.g, Lus10008572.g,
Lus10008710.g, Lus10034604.g, Lus10025468.g, Lus10013870.g, Lus10033556.g, Lus10007229.g, Lus10009592.g, Lus10035073.g, Lus10035333.g, Lus10011979.g, Lus10028412.g, Lus10028345.g, Lus10038981.g, Lus10016847.g, Lus10002719.g, Lus10042564.g, Lus10013037.g, Lus10037562.g, Lus10004698.g, Lus10012535.g, Lus10039122.g, Lus10011418.g, Lus10001367.g, Lus10004323.g, Lus10039173.g,
Lus10039059.g, Lus10025048.g, Lus10029051.g, Lus10021157.g, Lus10003956.g, Lus10025180.g, Lus10040628.g, Lus10017005.g, Lus10017900.g, Lus10016993.g, Lus10022754.g, Lus10025500.g, Lus10026103.g, Lus10039262.g, Lus10021305.g, Lus10017492.g, Lus10030652.g, Lus10040085.g, Lus10035176.g, Lus10039182.g, Lus10035648.g, Lus10019127.g, Lus10012806.g, Lus10006381.g, Lus10012244.g,
Lus10016352.g, Lus10015880.g, Lus10016827.g, Lus10019650.g, Lus10012803.g, Lus10023394.g, Lus10007614.g, Lus10030767.g, Lus10025949.g, Lus10016045.g, Lus10029870.g, Lus10013501.g, Lus10043090.g, Lus10016079.g, Lus10033097.g, Lus10026718.g, Lus10042478.g, Lus10010037.g, Lus10042236.g, Lus10038857.g, Lus10001218.g, Lus10032654.g, Lus10000350.g, Lus10034201.g, Lus10035607.g,
Lus10037399.g, Lus10030668.g, Lus10003316.g, Lus10005252.g, Lus10034778.g, Lus10030172.g, Lus10027131.g, Lus10039303.g, Lus10030679.g, Lus10019077.g, Lus10012306.g, Lus10043091.g, Lus10022276.g, Lus10033325.g, Lus10040834.g, Lus10035895.g, Lus10026583.g, Lus10016800.g, Lus10040860.g, Lus10021710.g, Lus10014692.g, Lus10009894.g, Lus10021271.g, Lus10004421.g, Lus10035532.g,
Lus10032226.g, Lus10020876.g, Lus10022048.g, Lus10031230.g, Lus10041208.g, Lus10042043.g, Lus10016208.g, Lus10030747.g, Lus10016115.g, Lus10007361.g, Lus10031461.g, Lus10022855.g, Lus10013434.g, Lus10025440.g, Lus10037205.g, Lus10004719.g, Lus10027440.g, Lus10035247.g, Lus10008785.g, Lus10019954.g, Lus10003474.g, Lus10026429.g, Lus10004950.g, Lus10028171.g, Lus10034789.g,
Lus10008731.g, Lus10037308.g, Lus10043263.g, Lus10041263.g, Lus10034126.g, Lus10007335.g, Lus10021327.g, Lus10011098.g, Lus10032398.g, Lus10017061.g, Lus10040959.g, Lus10003482.g, Lus10035175.g, Lus10023592.g, Lus10020576.g, Lus10016044.g, Lus10041125.g, Lus10039675.g, Lus10024519.g, Lus10003960.g, Lus10014202.g, Lus10019254.g, Lus10035869.g, Lus10038308.g, Lus10020260.g,
Lus10030738.g, Lus10042317.g, Lus10018078.g, Lus10005377.g, Lus10017436.g, Lus10032513.g, Lus10015635.g, Lus10032157.g, Lus10030103.g, Lus10021642.g, Lus10020732.g, Lus10001230.g, Lus10022599.g, Lus10042078.g, Lus10020599.g, Lus10014749.g, Lus10028017.g, Lus10032040.g, Lus10034387.g, Lus10005584.g, Lus10007845.g, Lus10036618.g, Lus10026366.g, Lus10013191.g, Lus10019610.g,
Lus10003971.g, Lus10021088.g, Lus10032185.g, Lus10008119.g, Lus10007587.g, Lus10007267.g, Lus10022364.g, Lus10043117.g, Lus10009907.g, Lus10006968.g, Lus10035600.g, Lus10006817.g, Lus10030800.g, Lus10018131.g, Lus10009265.g, Lus10042061.g, Lus10027334.g, Lus10015572.g, Lus10023970.g, Lus10007633.g, Lus10015080.g, Lus10041037.g, Lus10008839.g, Lus10022776.g, Lus10002088.g,
Lus10021038.g, Lus10024222.g, Lus10017276.g, Lus10011749.g, Lus10013381.g, Lus10041968.g, Lus10036212.g, Lus10001073.g, Lus10016463.g, Lus10036012.g, Lus10009224.g, Lus10033041.g, Lus10032533.g, Lus10013757.g, Lus10027393.g, Lus10001516.g, Lus10036973.g, Lus10026769.g, Lus10001801.g, Lus10027199.g, Lus10012218.g, Lus10036363.g, Lus10023926.g, Lus10001656.g, Lus10028481.g,
Lus10014798.g, Lus10003833.g, Lus10014914.g, Lus10000780.g, Lus10017661.g, Lus10037594.g, Lus10027970.g, Lus10039151.g, Lus10030395.g, Lus10041047.g, Lus10015560.g, Lus10019588.g, Lus10018515.g, Lus10037048.g, Lus10026298.g, Lus10009099.g, Lus10040459.g, Lus10013334.g, Lus10030793.g, Lus10028911.g, Lus10006291.g, Lus10010864.g, Lus10018012.g, Lus10025026.g, Lus10004934.g,
Lus10026630.g, Lus10022764.g, Lus10005110.g, Lus10006475.g, Lus10040154.g, Lus10014632.g, Lus10019286.g, Lus10018604.g, Lus10032227.g, Lus10026564.g, Lus10033957.g, Lus10002483.g, Lus10012619.g, Lus10041490.g, Lus10023156.g, Lus10035926.g, Lus10028679.g, Lus10006662.g, Lus10017642.g, Lus10043310.g, Lus10028165.g, Lus10033308.g, Lus10006823.g, Lus10018398.g, Lus10022129.g,
Lus10030025.g, Lus10005752.g, Lus10043459.g, Lus10014069.g, Lus10025635.g, Lus10006494.g, Lus10029764.g, Lus10000691.g, Lus10016299.g, Lus10037312.g, Lus10013650.g, Lus10018613.g, Lus10030864.g, Lus10022454.g, Lus10010871.g, Lus10041435.g, Lus10042009.g, Lus10002888.g, Lus10014076.g, Lus10037116.g, Lus10030275.g, Lus10014098.g, Lus10042840.g, Lus10024332.g, Lus10039858.g,
Lus10007007.g, Lus10041879.g, Lus10005627.g, Lus10043333.g, Lus10001057.g, Lus10017067.g, Lus10000392.g, Lus10002051.g, Lus10030071.g, Lus10021226.g, Lus10015982.g, Lus10041052.g, Lus10026803.g, Lus10020220.g, Lus10039270.g, Lus10001413.g, Lus10018961.g, Lus10003958.g, Lus10016238.g, Lus10016856.g, Lus10027362.g, Lus10026519.g, Lus10013117.g, Lus10035005.g, Lus10015697.g,
Lus10041351.g, Lus10008083.g, Lus10011019.g, Lus10027950.g, Lus10034374.g, Lus10023205.g, Lus10037980.g, Lus10015318.g, Lus10016678.g, Lus10014917.g, Lus10022982.g, Lus10037424.g, Lus10004965.g, Lus10033182.g, Lus10008649.g, Lus10011361.g, Lus10017461.g, Lus10001679.g, Lus10042938.g, Lus10026796.g, Lus10003901.g, Lus10010837.g, Lus10014380.g, Lus10001822.g, Lus10012099.g,
Lus10007186.g, Lus10040350.g, Lus10023761.g, Lus10007012.g, Lus10004159.g, Lus10017369.g, Lus10041080.g, Lus10042856.g, Lus10043265.g, Lus10018790.g, Lus10016855.g, Lus10036333.g, Lus10022517.g, Lus10037814.g, Lus10034966.g, Lus10012267.g, Lus10037760.g, Lus10028162.g, Lus10029342.g, Lus10013951.g, Lus10023512.g, Lus10034020.g, Lus10017078.g, Lus10040193.g, Lus10039915.g,
Lus10035544.g, Lus10016127.g, Lus10024666.g, Lus10002221.g, Lus10000343.g, Lus10021797.g, Lus10032866.g, Lus10013894.g, Lus10029156.g, Lus10009969.g, Lus10016842.g, Lus10011306.g, Lus10043108.g, Lus10033268.g, Lus10018219.g, Lus10028088.g, Lus10030878.g, Lus10041395.g, Lus10037790.g, Lus10009283.g, Lus10024832.g, Lus10006618.g, Lus10033282.g, Lus10011484.g, Lus10019997.g,
Lus10012572.g, Lus10017073.g, Lus10013034.g, Lus10009869.g, Lus10002032.g, Lus10030581.g, Lus10014232.g, Lus10004703.g, Lus10040367.g, Lus10022966.g, Lus10041989.g, Lus10013774.g, Lus10035255.g, Lus10033893.g, Lus10034694.g, Lus10016837.g, Lus10009292.g, Lus10015138.g, Lus10031665.g, Lus10008104.g, Lus10006507.g, Lus10019251.g, Lus10023265.g, Lus10032006.g, Lus10012879.g,
Lus10016519.g, Lus10013712.g, Lus10033793.g, Lus10010698.g, Lus10019948.g, Lus10035727.g, Lus10005255.g, Lus10022928.g, Lus10000615.g, Lus10020444.g, Lus10025201.g, Lus10025879.g, Lus10027550.g, Lus10020542.g, Lus10036036.g, Lus10031308.g, Lus10010829.g, Lus10028631.g, Lus10020921.g, Lus10010961.g, Lus10023210.g, Lus10029160.g, Lus10008258.g, Lus10019622.g, Lus10014635.g,
Lus10030406.g, Lus10024446.g, Lus10028972.g, Lus10020878.g, Lus10016139.g, Lus10023032.g, Lus10018545.g, Lus10031191.g, Lus10038389.g, Lus10033272.g, Lus10033288.g, Lus10022738.g, Lus10043103.g, Lus10040873.g, Lus10027158.g, Lus10036766.g, Lus10026162.g, Lus10041471.g, Lus10011718.g, Lus10017665.g, Lus10029632.g, Lus10040942.g, Lus10020549.g, Lus10038101.g, Lus10018726.g,
Lus10022362.g, Lus10033693.g, Lus10015155.g, Lus10008771.g, Lus10031130.g, Lus10013022.g, Lus10015480.g, Lus10031541.g, Lus10028794.g, Lus10027398.g, Lus10000844.g, Lus10043361.g, Lus10038226.g, Lus10037046.g, Lus10041206.g, Lus10033044.g, Lus10025777.g, Lus10026725.g, Lus10018031.g, Lus10030759.g, Lus10031443.g, Lus10040114.g, Lus10042167.g, Lus10033644.g, Lus10043187.g,
Lus10009842.g, Lus10027783.g, Lus10032075.g, Lus10039705.g, Lus10041862.g, Lus10012175.g, Lus10025404.g, Lus10011680.g, Lus10017640.g, Lus10015368.g, Lus10022405.g, Lus10032165.g, Lus10019724.g, Lus10015817.g, Lus10033156.g, Lus10043123.g, Lus10016581.g, Lus10033454.g, Lus10019776.g, Lus10017724.g, Lus10005356.g, Lus10026365.g, Lus10009941.g, Lus10021495.g, Lus10006741.g,
Lus10037523.g, Lus10020945.g, Lus10011950.g, Lus10039180.g, Lus10002829.g, Lus10038364.g, Lus10001619.g, Lus10001893.g, Lus10034292.g, Lus10000262.g, Lus10037927.g, Lus10029895.g, Lus10017313.g, Lus10028323.g, Lus10041396.g, Lus10042304.g, Lus10026567.g, Lus10015379.g, Lus10012340.g, Lus10015827.g, Lus10041666.g, Lus10038494.g, Lus10039021.g, Lus10022525.g, Lus10013224.g,
Lus10019651.g, Lus10041445.g, Lus10029771.g, Lus10024058.g, Lus10014367.g, Lus10036067.g, Lus10033356.g, Lus10021298.g, Lus10010471.g, Lus10027997.g, Lus10025403.g, Lus10002028.g, Lus10006694.g, Lus10002446.g, Lus10006383.g, Lus10040413.g, Lus10001101.g, Lus10022307.g, Lus10001993.g, Lus10012038.g, Lus10029284.g, Lus10020931.g, Lus10021229.g, Lus10013763.g, Lus10022761.g,
Lus10035054.g, Lus10038407.g, Lus10034670.g, Lus10024896.g, Lus10037031.g, Lus10008643.g, Lus10003948.g, Lus10040363.g, Lus10025952.g, Lus10036201.g, Lus10016015.g, Lus10013931.g, Lus10042795.g, Lus10030632.g, Lus10018829.g, Lus10033040.g, Lus10017998.g, Lus10041607.g, Lus10030666.g, Lus10000353.g, Lus10017647.g, Lus10002806.g, Lus10034611.g, Lus10015268.g, Lus10038528.g,
Lus10019013.g, Lus10003554.g, Lus10015558.g, Lus10017935.g, Lus10001775.g, Lus10036636.g, Lus10032946.g, Lus10031977.g, Lus10010086.g, Lus10026785.g, Lus10018601.g, Lus10016740.g, Lus10043421.g, Lus10008675.g, Lus10008367.g, Lus10000973.g, Lus10022632.g, Lus10021470.g, Lus10024052.g, Lus10035839.g, Lus10009708.g, Lus10028152.g, Lus10000985.g, Lus10016921.g, Lus10010005.g,
Lus10005784.g, Lus10041812.g, Lus10040726.g, Lus10002495.g, Lus10033006.g, Lus10020055.g, Lus10042372.g, Lus10024603.g, Lus10011271.g, Lus10017753.g, Lus10036374.g, Lus10023169.g, Lus10035455.g, Lus10022123.g, Lus10033859.g, Lus10000414.g, Lus10037703.g, Lus10036155.g, Lus10005078.g, Lus10011459.g, Lus10025971.g, Lus10023108.g, Lus10003826.g, Lus10001331.g, Lus10032545.g,
Lus10035449.g, Lus10029810.g, Lus10034295.g, Lus10027681.g, Lus10032530.g, Lus10002412.g, Lus10039620.g, Lus10035580.g, Lus10026172.g, Lus10026008.g, Lus10023393.g, Lus10030857.g, Lus10033020.g, Lus10042686.g, Lus10025421.g, Lus10042140.g, Lus10034622.g, Lus10042664.g, Lus10030089.g, Lus10031109.g, Lus10016160.g, Lus10004295.g, Lus10013901.g, Lus10005498.g, Lus10010891.g,
Lus10027470.g, Lus10006949.g, Lus10012444.g, Lus10024612.g, Lus10041823.g, Lus10016010.g, Lus10029501.g, Lus10010077.g, Lus10017911.g, Lus10019666.g, Lus10022233.g, Lus10037838.g, Lus10008246.g, Lus10012944.g, Lus10001642.g, Lus10037687.g, Lus10011115.g, Lus10023121.g, Lus10000999.g, Lus10042209.g, Lus10033394.g, Lus10041192.g, Lus10012283.g, Lus10017358.g, Lus10015463.g,
Lus10020610.g, Lus10038215.g, Lus10020561.g, Lus10040255.g, Lus10006684.g, Lus10010775.g, Lus10014174.g, Lus10022071.g, Lus10024657.g, Lus10031604.g, Lus10011282.g, Lus10035237.g, Lus10024599.g, Lus10030073.g, Lus10015464.g, Lus10022465.g, Lus10033787.g, Lus10020346.g, Lus10016091.g, Lus10011486.g, Lus10030809.g, Lus10019847.g, Lus10018353.g, Lus10035581.g, Lus10001932.g,
Lus10027310.g, Lus10021344.g, Lus10004405.g, Lus10015485.g, Lus10011294.g, Lus10015417.g, Lus10000563.g, Lus10039820.g, Lus10005783.g, Lus10041436.g, Lus10010027.g, Lus10000765.g, Lus10013432.g, Lus10029495.g, Lus10029270.g, Lus10021648.g, Lus10023912.g, Lus10027138.g, Lus10008606.g, Lus10034032.g, Lus10037376.g, Lus10002700.g, Lus10021434.g, Lus10009975.g, Lus10027103.g,
Lus10038641.g, Lus10012123.g, Lus10016355.g, Lus10014407.g, Lus10017362.g, Lus10029634.g, Lus10039109.g, Lus10018767.g, Lus10003359.g, Lus10006043.g, Lus10028189.g, Lus10010463.g, Lus10025964.g, Lus10014648.g, Lus10018568.g, Lus10014065.g, Lus10014903.g, Lus10036739.g, Lus10021659.g, Lus10007303.g, Lus10030694.g, Lus10036613.g, Lus10037074.g, Lus10037953.g, Lus10021583.g

Regulon: Lus10028244.g targets
